UDP-N-acetyl-alpha-D-glucosamine biosynthesis in Methylobacterium currus

Class: Nucleotide-sugar biosynthesis. Proteins placed by automatic annotation (unreviewed entries).

Sub-pathway: UDP-N-acetyl-alpha-D-glucosamine from N-acetyl-alpha-D-glucosamine 1-phosphate
Step 1 of 1: UDP-N-acetylglucosamine diphosphorylase (EC 2.7.7.23); glucosamine-1-phosphate N-acetyltransferase (EC 2.3.1.157). Genes: glmU (DA075_32595, A0A2R4WVR1)
  N-acetyl-alpha-D-glucosamine 1-phosphate + UTP + H(+) = UDP-N-acetyl-alpha-D-glucosamine + diphosphate [RHEA:13509]
  alpha-D-glucosamine 1-phosphate + acetyl-CoA = N-acetyl-alpha-D-glucosamine 1-phosphate + CoA + H(+) [RHEA:13725]
